L-isoleucine biosynthesis in Rhodanobacter fulvus Jip2

Class: Amino-acid biosynthesis. Proteins placed by automatic annotation (unreviewed entries).

Sub-pathway: 2-oxobutanoate from L-threonine
Step 1 of 1: threonine ammonia-lyase (EC 4.3.1.19). Genes: ilvA (UU9_08832, I4VQV1)
  L-threonine = 2-oxobutanoate + NH4(+) [RHEA:22108]

Sub-pathway: L-isoleucine from 2-oxobutanoate
Step 1 of 4: acetolactate synthase (EC 2.2.1.6). Genes: UU9_08822 (I4VQU9), UU9_08827 (I4VQV0)
  2 pyruvate + H(+) = (2S)-2-acetolactate + CO2 [RHEA:25249]
Step 2 of 4: ketol-acid reductoisomerase (NADP(+)) (EC 1.1.1.86); ketol-acid reductoisomerase [NAD(P)(+)] (EC 1.1.1.383). Genes: ilvC (UU9_08812, I4VQU7)
  (2R)-2,3-dihydroxy-3-methylbutanoate + NADP(+) = (2S)-2-acetolactate + NADPH + H(+) [RHEA:22068]
  (2R,3R)-2,3-dihydroxy-3-methylpentanoate + NADP(+) = (S)-2-ethyl-2-hydroxy-3-oxobutanoate + NADPH + H(+) [RHEA:13493]
Step 3 of 4: dihydroxy-acid dehydratase (EC 4.2.1.9). Genes: ilvD (UU9_08807, I4VQU6)
  (2R)-2,3-dihydroxy-3-methylbutanoate = 3-methyl-2-oxobutanoate + H2O [RHEA:24809]
  (2R,3R)-2,3-dihydroxy-3-methylpentanoate = (S)-3-methyl-2-oxopentanoate + H2O [RHEA:27694]
Step 3 of 4: dihydroxy-acid dehydratase (EC 4.2.1.9). Genes: ilvD (UU9_00285, I4W0Z8)
  (2R,3R)-2,3-dihydroxy-3-methylpentanoate = (S)-3-methyl-2-oxopentanoate + H2O [RHEA:27694]
  (2R)-2,3-dihydroxy-3-methylbutanoate = 3-methyl-2-oxobutanoate + H2O [RHEA:24809]
Step 4 of 4: branched-chain-amino-acid transaminase (EC 2.6.1.42). Genes: ilvE (UU9_08787, I4VQU2), ilvE (UU9_07416, I4VS35)
  L-leucine + 2-oxoglutarate = 4-methyl-2-oxopentanoate + L-glutamate [RHEA:18321]
  L-valine + 2-oxoglutarate = 3-methyl-2-oxobutanoate + L-glutamate [RHEA:24813]
  L-isoleucine + 2-oxoglutarate = (S)-3-methyl-2-oxopentanoate + L-glutamate [RHEA:24801]
